EMBL GEMs Mycobacterium noviomagense DSM 45145: Amino Acid Metabolism
Organism: Mycobacterium noviomagense DSM 45145
3 reactions and 5 genes.
The model file names no subsystems; reactions are grouped by the subsystem or pathway that their identifiers have in BiGG, VMH, KEGG or MetaCyc, so a group may be only a fragment of its pathway.

- L-Alanine + H2O + NAD+ => H+ + NADH + Ammonium + Pyruvate in the cytosol. L-alanine dehydrogenase (EC 1.4.1.1), encoded by WP_083087743.1.
- Glyceraldehyde 3-phosphate + L-Glutamine + Alpha-D-Ribose 5-phosphate => L-Glutamate + H+ + 3 H2O + Phosphate + Pyridoxal 5'-phosphate in the cytosol. Pyridoxal-5-phosphate synthase, encoded by WP_083085639.1 and WP_083085644.1.
- N2-Acetyl-L-ornithine + L-Glutamate <=> N-Acetyl-L-glutamate + Ornithine in the cytosol. Ornithine transacetylase (EC 2.3.1.35), encoded by WP_083087090.1 or WP_083089422.1.

Genes: WP_083087743.1, WP_083087090.1, WP_083089422.1, WP_083085639.1, WP_083085644.1